Organism: Saccharomonospora amisosensis. Proteins placed by automatic annotation (unreviewed entries).

Member: anhydro-N-acetylmuramic acid kinase (EC 2.7.1.170). Genes: anmK (FHU38_003957, A0A7X5ZS71)
  1,6-anhydro-N-acetyl-beta-muramate + ATP + H2O = N-acetyl-D-muramate 6-phosphate + ADP + H(+) [RHEA:24952]

Pathway: 1,6-anhydro-N-acetylmuramate degradation (amino-sugar metabolism) in Saccharomonospora amisosensis.
